Organism: Deinococcus humi. Proteins placed by automatic annotation (unreviewed entries).

Member: glycerol-3-phosphate dehydrogenase [NAD(P)(+)] (EC 1.1.1.94); glycerol-3-phosphate dehydrogenase (NAD(+)) (EC 1.1.1.8). Genes: gpsA (HNQ08_004214, A0A7W8K0C4)
  sn-glycerol 3-phosphate + NAD(+) = dihydroxyacetone phosphate + NADH + H(+) [RHEA:11092]
  sn-glycerol 3-phosphate + NADP(+) = dihydroxyacetone phosphate + NADPH + H(+) [RHEA:11096]

Pathway: glycerophospholipid metabolism (membrane lipid metabolism) in Deinococcus humi.
